Pathway: Ascorbate and aldarate metabolism - Dermabacter hominis
KEGG pathway dhm00053
Organism: Dermabacter hominis (Prokaryotes > Bacteria > Actinomycetota > Dermabacter)
Derived from the reference map by orthology, which does not show that the pathway is active here.
Class: Metabolism > Carbohydrate metabolism

Reactions:
UDP-glucose => UDP-glucuronate. UDP-glucose + H2O + 2 NAD+ <=> UDP-glucuronate + 2 NADH + 2 H+ (R00286, EC 1.1.1.22). Catalysed by UDPglucose 6-dehydrogenase: CYJ49_004660.
L-Gulonate <=> L-Gulono-1,4-lactone. L-Gulono-1,4-lactone + H2O <=> L-Gulonate (R02933, EC 3.1.1.17). Catalysed by gluconolactonase: CYJ49_002375.
